Prostaglandin biosynthesis in Saprolegnia parasitica CBS 223.65

Class: Lipid metabolism. Proteins placed by automatic annotation (unreviewed entries).

Member: prostaglandin-E synthase (EC 5.3.99.3). Genes: SPRG_13907 (A0A067BV63)
  prostaglandin H2 = prostaglandin E2 [RHEA:12893]
  prostaglandin H2 = (12S)-hydroxy-(5Z,8E,10E)-heptadecatrienoate + malonaldehyde [RHEA:48644]
